Beta-alanine biosynthesis in Heligmosomoides polygyrus

Class: Amino-acid biosynthesis. Proteins placed by automatic annotation (unreviewed entries).

Member: dihydropyrimidine dehydrogenase (NADP(+)) (EC 1.3.1.2). Genes: A0A183FLQ0
  5,6-dihydrouracil + NADP(+) = uracil + NADPH + H(+) [RHEA:18093]
